Organism: Pseudoalteromonas amylolytica. Proteins placed by automatic annotation (unreviewed entries).

Member: long-chain-acyl-CoA dehydrogenase (EC 1.3.8.8); medium-chain acyl-CoA dehydrogenase (EC 1.3.8.7). Genes: BET10_20105 (A0A1S1MKW8), fadE (BET10_18275, A0A1S1MR12), BET10_03090 (A0A1S1N0M9)
  a long-chain 2,3-saturated fatty acyl-CoA + oxidized [electron-transfer flavoprotein] + H(+) = a long-chain (2E)-enoyl-CoA + reduced [electron-transfer flavoprotein] [RHEA:17721]
  a medium-chain 2,3-saturated fatty acyl-CoA + oxidized [electron-transfer flavoprotein] + H(+) = a medium-chain (2E)-enoyl-CoA + reduced [electron-transfer flavoprotein] [RHEA:14477]
Member: acetyl-CoA C-acyltransferase (EC 2.3.1.16). Genes: fadA (BET10_01540, A0A1S1MNQ2), fadI (BET10_09470, A0A1S1MQQ2)
  an acyl-CoA + acetyl-CoA = a 3-oxoacyl-CoA + CoA [RHEA:21564]
Member: 3-hydroxyacyl-CoA dehydrogenase (EC 1.1.1.35). Genes: BET10_01535 (A0A1S1MPG3), BET10_09475 (A0A1S1MZ69)
  a (3S)-3-hydroxyacyl-CoA + NAD(+) = a 3-oxoacyl-CoA + NADH + H(+) [RHEA:22432]

Pathway: fatty acid beta-oxidation (lipid metabolism) in Pseudoalteromonas amylolytica.
